Organism: Petunia axillaris
Source: MapMan bin assignment (PLAZA 5.0)

Genes assigned to this bin (1):
- Peaxi162Scf00160g00913

MapMan bin: RNA biosynthesis > RNA polymerase II-dependent transcription > transcription initiation > TFIIa basal transcription factor heterodimer > small subunit
Identifier: 15.3.3.1.2
Parent bin: RNA biosynthesis > RNA polymerase II-dependent transcription > transcription initiation > TFIIa basal transcription factor heterodimer
